Protein translocation > nucleus > nucleocytoplasmic transport > nuclear transport receptor activities > import karyopherin (IMB3)
Cucumis sativus, MapMan bin assignment (MapMan store resource 536)

Identifier: 23.5.2.1.3
Parent bin: Protein translocation > nucleus > nucleocytoplasmic transport > nuclear transport receptor activities

Genes assigned to this bin (2):
- csav3_4g012200
- csav3_4g017480
